Abscisic acid homeostasis

Organism: Fraxinus excelsior (European ash)
Source: Plant Reactome R-FEX-9608520; GO: abscisic acid homeostasis (GO:1902265)

Inferred computationally, by protein orthology, from the curated rice pathway; names of forms and residue numbers follow that pathway's proteins.

Parent pathway: Hormone signaling, transport, and metabolism
Child pathways:
- Abscisic acid biosynthesis

Members (sub-pathways included) (10): FRAEX38873_v2_000010770, FRAEX38873_v2_000010780, FRAEX38873_v2_000070530, FRAEX38873_v2_000174250, FRAEX38873_v2_000192910, FRAEX38873_v2_000211430, FRAEX38873_v2_000231110, FRAEX38873_v2_000372440, FRAEX38873_v2_000388720, FRAEX38873_v2_000399470